A KEGG organism pathway
Organism: Sphingobium wenxiniae (Prokaryotes > Bacteria > Alphaproteobacteria > Sphingobium)
The steps and any description are KEGG's general ones. This genome's genes are matched to them by orthology.

## Reactions
* Androstenedione => Androsta-1,4-diene-3,17-dione. Androstenedione + Acceptor <=> Androsta-1,4-diene-3,17-dione + Reduced acceptor (R09884, EC 1.3.99.4). Catalysed by 3-oxosteroid 1-dehydrogenase: ATN00_11125, ATN00_16585.
* 3-Hydroxy-9,10-secoandrosta-1,3,5(10)-triene-9,17-dione => 3,4-Dihydroxy-9,10-secoandrosta-1,3,5(10)-triene-9,17-dione. 3-Hydroxy-9,10-secoandrosta-1,3,5(10)-triene-9,17-dione + Reduced FMN + Oxygen <=> 3,4-Dihydroxy-9,10-secoandrosta-1,3,5(10)-triene-9,17-dione + FMN + H2O (R09819, EC 1.14.14.12). Catalysed by 3-hydroxy-9,10-secoandrosta-1,3,5(10)-triene-9,17-dione monooxygenase reductase component: ATN00_18845.
* 3-[(3aS,4S,5R,7aS)-5-Hydroxy-7a-methyl-1-oxooctahydro-1H-inden-4-yl]-3-oxopropanoyl-CoA => Acetyl-CoA + (3aS,4S,5R,7aS)-5-Hydroxy-7a-methyl-1-oxooctahydro-1H-indene-4-carboxyl-CoA. 3-[(3aS,4S,5R,7aS)-5-Hydroxy-7a-methyl-1-oxooctahydro-1H-inden-4-yl]-3-oxopropanoyl-CoA + CoA <=> (3aS,4S,5R,7aS)-5-Hydroxy-7a-methyl-1-oxooctahydro-1H-indene-4-carboxyl-CoA + Acetyl-CoA (R13479, EC 2.3.1.16). Catalysed by acetyl-CoA acyltransferase: ATN00_15545.
* 9-Carboxy-6-methyl-3,7-dioxononanoyl-CoA => Acetyl-CoA + 7-Carboxy-4-methyl-5-oxoheptanoyl-CoA. 9-Carboxy-6-methyl-3,7-dioxononanoyl-CoA + CoA <=> 7-Carboxy-4-methyl-5-oxoheptanoyl-CoA + Acetyl-CoA (R13483, EC 2.3.1.16). Catalysed by acetyl-CoA acyltransferase: ATN00_15545.
* (25R)-3-Oxocholest-4-en-26-oyl-CoA <=> (25S)-3-Oxocholest-4-en-26-oyl-CoA (R13462, EC 5.1.99.4). Catalysed by alpha-methylacyl-CoA racemase: ATN00_17490.
* 3,24-Dioxocholest-4-en-26-oyl-CoA => Propanoyl-CoA + 3-Oxochol-4-en-24-oyl-CoA. 3,24-Dioxocholest-4-en-26-oyl-CoA + CoA <=> 3-Oxochol-4-en-24-oyl-CoA + Propanoyl-CoA (R13467, EC 2.3.1.16). Catalysed by acetyl-CoA acyltransferase: ATN00_15545.
* 3,22-Dioxochol-4-en-24-oyl-CoA => Acetyl-CoA + 3-Oxopregnene-20-carboxyl-CoA. 3,22-Dioxochol-4-en-24-oyl-CoA + CoA <=> 3-Oxopregnene-20-carboxyl-CoA + Acetyl-CoA (R13471, EC 2.3.1.16). Catalysed by acetyl-CoA acyltransferase: ATN00_15545.

This pathway is Steroid degradation - Sphingobium wenxiniae.
KEGG pathway sbd00984
Class: Metabolism > Xenobiotics biodegradation and metabolism
